Protein pupylation in Psychromicrobium silvestre

Class: Protein modification. Proteins placed by automatic annotation (unreviewed entries).

Other members. Genes: pafA (FHU41_000485, A0A7Y9S480)
